Organism: Legionella spiritensis. Proteins placed by automatic annotation (unreviewed entries).

Sub-pathway: 5-aminolevulinate from L-glutamyl-tRNA(Glu)
Step 1 of 2: glutamyl-tRNA reductase (EC 1.2.1.70). Genes: hemA (Lspi_0168, A0A0W0ZAQ0)
  (S)-4-amino-5-oxopentanoate + tRNA(Glu) + NADP(+) = L-glutamyl-tRNA(Glu) + NADPH + H(+) [RHEA:12344]
Step 2 of 2: glutamate-1-semialdehyde 2,1-aminomutase (EC 5.4.3.8). Genes: hemL (Lspi_2422, A0A0W0YY16)
  (S)-4-amino-5-oxopentanoate = 5-aminolevulinate [RHEA:14265]

Sub-pathway: coproporphyrinogen-III from 5-aminolevulinate
Step 1 of 4: porphobilinogen synthase (EC 4.2.1.24). Genes: hemB (Lspi_0458, A0A0W0Z9E4)
  2 5-aminolevulinate = porphobilinogen + 2 H2O + H(+) [RHEA:24064]
Step 2 of 4: hydroxymethylbilane synthase (EC 2.5.1.61). Genes: hemC (Lspi_1157, A0A0W0Z609)
  4 porphobilinogen + H2O = hydroxymethylbilane + 4 NH4(+) [RHEA:13185]
Step 3 of 4: uroporphyrinogen-III synthase (EC 4.2.1.75). Genes: hemD (Lspi_1156, A0A0W0Z5G0)
  hydroxymethylbilane = uroporphyrinogen III + H2O [RHEA:18965]
Step 4 of 4: uroporphyrinogen decarboxylase (EC 4.1.1.37). Genes: hemE (Lspi_2168, A0A0W0YXE2)
  uroporphyrinogen III + 4 H(+) = coproporphyrinogen III + 4 CO2 [RHEA:19865]

Sub-pathway: protoporphyrinogen-IX from coproporphyrinogen-III (O2 route)
Step 1 of 1: coproporphyrinogen oxidase (EC 1.3.3.3). Genes: hemF (Lspi_1381, A0A0W0Z575)
  coproporphyrinogen III + O2 + 2 H(+) = protoporphyrinogen IX + 2 CO2 + 2 H2O [RHEA:18257]

Sub-pathway: protoporphyrin-IX from protoporphyrinogen-IX
Step 1 of 1. Genes: Lspi_2420 (A0A0W0YYU3)
  protoporphyrinogen IX + 3 A = protoporphyrin IX + 3 AH2 [RHEA:62000]

Pathway: protoporphyrin-IX biosynthesis (porphyrin-containing compound metabolism) in Legionella spiritensis.
